formaldehyde oxidation VII (THF pathway)

Organism: Zea mays CML277
Source: MaizeGDB_E2P2_CML277 E2P2 pathway table (computationally predicted pathway/genome database)

Steps:
1. formaldehyde + a tetrahydrofolate => a 5,10-methylenetetrahydrofolate + H2O (EC 2.1.2; RXN-2881; spontaneous)
2. a 5,10-methylenetetrahydrofolate + NADP+ <=> a 5,10-methenyltetrahydrofolate + NADPH (EC 1.5.1.5; METHYLENETHFDEHYDROG-NADP-RXN)
   enzyme: methylenetetrahydrofolate dehydrogenase (NADP(+)), encoded by Zm00024ab099800, Zm00024ab211670, Zm00024ab361960
3. a 5,10-methenyltetrahydrofolate + H2O <=> an N10-formyltetrahydrofolate + H+ (EC 3.5.4.9; METHENYLTHFCYCLOHYDRO-RXN)
   enzyme: methenyltetrahydrofolate cyclohydrolase, encoded by Zm00024ab099800, Zm00024ab211670, Zm00024ab361960
4. an N10-formyltetrahydrofolate + H2O => a tetrahydrofolate + formate + H+ (EC 3.5.1.10; FORMYLTHFDEFORMYL-RXN)
   enzyme: formyltetrahydrofolate deformylase, encoded by Zm00024ab413390

Genes (4): Zm00024ab099800, Zm00024ab211670, Zm00024ab361960, Zm00024ab413390

Identifier: PWY-7909
Pathway class: Formaldehyde Oxidation
Linked pathways: formate -> formate assimilation into 5,10-methylenetetrahydrofolate -> formate oxidation to CO2
Evidence in the reference record: computational
